# Inositol phosphate metabolism - Pradoshia sp. D12
KEGG pathway prd00562
Organism: Pradoshia sp. D12 (Prokaryotes > Bacteria > Bacilli > Pradoshia)
Genes are placed on KEGG's reference pathway by orthology. The organism may not use every step.
Class: Metabolism > Carbohydrate metabolism

Reactions
* 1D-myo-Inositol 3-phosphate => myo-Inositol. 1D-myo-Inositol 3-phosphate + H2O <=> myo-Inositol + Orthophosphate (R01187, EC 3.1.3.25). Catalysed by myo-inositol-1(or 4)-monophosphatase: F7984_06125.
* Inositol 1-phosphate => myo-Inositol. Inositol 1-phosphate + H2O <=> myo-Inositol + Orthophosphate (R01185, EC 3.1.3.25). Catalysed by myo-inositol-1(or 4)-monophosphatase: F7984_06125.
* Glycerone phosphate => D-Glyceraldehyde 3-phosphate. D-Glyceraldehyde 3-phosphate <=> Glycerone phosphate (R01015, EC 5.3.1.1). Catalysed by triosephosphate isomerase (TIM): F7984_17000.
* myo-Inositol 4-phosphate => myo-Inositol. myo-Inositol 4-phosphate + H2O <=> myo-Inositol + Orthophosphate (R01186, EC 3.1.3.25). Catalysed by myo-inositol-1(or 4)-monophosphatase: F7984_06125.

Other genes on the map
* F7984_02270: Gfo/Idh/MocA family oxidoreductase
